One subsystem of EMBL GEMs Nocardia jejuensis NBRC 103114, a genome-scale metabolic model of Nocardia jejuensis NBRC 103114: 4 reactions.
The model file names no subsystems; reactions are grouped by the subsystem or pathway that their identifiers have in BiGG, VMH, KEGG or MetaCyc, so a group may be only a fragment of its pathway.

1. Galactosyltransferase LPS O antigen biosynthesis
   Undecaprenyl phosphate + UDPgalactose → UMP + Undecaprenyl-diphosphate-galactose  (cytosol)

2. Rhamnosyl transferase LPS O antigen biosynthesis
   DTDP-L-rhamnose + Undecaprenyl-diphosphate-galactose → DTDP + H+ + Undecaprenyl-diphosphate-galactose-rhamnose  (cytosol)

3. Mannosyl transferase LPS O antigen biosynthesis
   GDP-D-mannose + Undecaprenyl-diphosphate-galactose-rhamnose → GDP + H+ + Undecaprenyl-diphosphate-galactose-rhamnose-mannose  (cytosol)

4. Abequosyl transferase LPS O antigen biosynthesis
   Undecaprenyl-diphosphate-galactose-rhamnose-mannose + CDP-abequose → CDP + H+ + Undecaprenyl diphosphate galactose-rhamnose-mannose-abequose  (cytosol)

Subsystem: Lipopolysaccharide Biosynthesis / Recycling